TRNA-queuosine biosynthesis in Pararhizobium mangrovi

Class: tRNA modification. Proteins placed by automatic annotation (unreviewed entries).

Member: preQ1 synthase (EC 1.7.1.13). Genes: queF (FJU11_12125, A0A506TYY3)
  7-aminomethyl-7-carbaguanine + 2 NADP(+) = 7-cyano-7-carbaguanine + 2 NADPH + 3 H(+) [RHEA:13409]
Member: tRNA-guanosine(34) preQ1 transglycosylase (EC 2.4.2.29). Genes: tgt (FJU11_03785, A0A506UED2)
  7-aminomethyl-7-carbaguanine + guanosine(34) in tRNA = 7-aminomethyl-7-carbaguanosine(34) in tRNA + guanine [RHEA:24104]
Member: S-adenosylmethionine:tRNA ribosyltransferase-isomerase (EC 2.4.99.17). Genes: queA (FJU11_03780, A0A506UAB7)
  7-aminomethyl-7-carbaguanosine(34) in tRNA + S-adenosyl-L-methionine = epoxyqueuosine(34) in tRNA + adenine + L-methionine + 2 H(+) [RHEA:32155]
Member: epoxyqueuosine reductase (EC 1.17.99.6). Genes: queG (FJU11_09530, A0A506U617)
  epoxyqueuosine(34) in tRNA + AH2 = queuosine(34) in tRNA + A + H2O [RHEA:32159]
